Pentose phosphate pathway in Archaeoglobus fulgidus DSM 4304

Genome GCF_000008665.1 (Euryarchaeota); 1 of 8 orthologous groups present.

- RpiA, Ribose 5-phosphate isomerase A (COG0120; EC 5.3.1.6): AF_RS04775 (WP_010878443.1, 225 aa)
  aldehydo-D-ribose 5-phosphate = D-ribulose 5-phosphate
Not found in this genome: Zwf (COG0364), Pgl (COG0363), Gnd (COG0362), Rpe (COG0036), RpiB (COG0698), TktA (COG0021), TalB (COG0176)
